Pathway: Valine, leucine and isoleucine degradation - Chlamydia pecorum PV3056/3
KEGG pathway cpeo00280
Organism: Chlamydia pecorum PV3056/3 (Prokaryotes > Bacteria > Chlamydiota > Chlamydia)
Projected from a reference pathway through KEGG orthologs, so not all of it need apply to this organism.
Class: Metabolism > Amino acid metabolism

[Reactions]
* 4-Methyl-2-oxopentanoate + Thiamin diphosphate => 3-Methyl-1-hydroxybutyl-ThPP. 4-Methyl-2-oxopentanoate + Thiamin diphosphate <=> 3-Methyl-1-hydroxybutyl-ThPP + CO2 (R07601, EC 1.2.4.4). Catalysed by 2-oxoisovalerate dehydrogenase E1 component: CPE1_0322.
* 3-Methyl-1-hydroxybutyl-ThPP + Enzyme N6-(lipoyl)lysine <=> [Dihydrolipoyllysine-residue (2-methylpropanoyl)transferase] S-(3-methylbutanoyl)dihydrolipoyllysine + Thiamin diphosphate (R07602, EC 1.2.4.4). Catalysed by 2-oxoisovalerate dehydrogenase E1 component: CPE1_0322.
* Enzyme N6-(dihydrolipoyl)lysine => Enzyme N6-(lipoyl)lysine. Enzyme N6-(dihydrolipoyl)lysine + NAD+ <=> Enzyme N6-(lipoyl)lysine + NADH + H+ (R07618, EC 1.8.1.4). Catalysed by dihydrolipoyl dehydrogenase: lpdA (CPE1_0892).
* L-Leucine <=> 4-Methyl-2-oxopentanoate. L-Leucine + H2O + NAD+ <=> 4-Methyl-2-oxopentanoate + Ammonia + NADH + H+ (R01088, EC 1.4.1.9). Catalysed by leucine dehydrogenase: CPE1_0804.
* 3-Methyl-2-oxobutanoic acid + Thiamin diphosphate => 2-Methyl-1-hydroxypropyl-ThPP. 3-Methyl-2-oxobutanoic acid + Thiamin diphosphate <=> 2-Methyl-1-hydroxypropyl-ThPP + CO2 (R07599, EC 1.2.4.4). Catalysed by 2-oxoisovalerate dehydrogenase E1 component: CPE1_0322.
* 2-Methyl-1-hydroxypropyl-ThPP + Enzyme N6-(lipoyl)lysine <=> [Dihydrolipoyllysine-residue (2-methylpropanoyl)transferase] S-(2-methylpropanoyl)dihydrolipoyllysine + Thiamin diphosphate (R07600, EC 1.2.4.4). Catalysed by 2-oxoisovalerate dehydrogenase E1 component: CPE1_0322.
* (S)-3-Methyl-2-oxopentanoic acid + Thiamin diphosphate => 2-Methyl-1-hydroxybutyl-ThPP. (S)-3-Methyl-2-oxopentanoic acid + Thiamin diphosphate <=> 2-Methyl-1-hydroxybutyl-ThPP + CO2 (R07603, EC 1.2.4.4). Catalysed by 2-oxoisovalerate dehydrogenase E1 component: CPE1_0322.
* Enzyme N6-(lipoyl)lysine + 2-Methyl-1-hydroxybutyl-ThPP => [Dihydrolipoyllysine-residue (2-methylpropanoyl)transferase] S-(2-methylbutanoyl)dihydrolipoyllysine + Thiamin diphosphate. 2-Methyl-1-hydroxybutyl-ThPP + Enzyme N6-(lipoyl)lysine <=> [Dihydrolipoyllysine-residue (2-methylpropanoyl)transferase] S-(2-methylbutanoyl)dihydrolipoyllysine + Thiamin diphosphate (R07604, EC 1.2.4.4). Catalysed by 2-oxoisovalerate dehydrogenase E1 component: CPE1_0322.
* L-Valine <=> 3-Methyl-2-oxobutanoic acid. L-Valine + H2O + NAD+ <=> 3-Methyl-2-oxobutanoic acid + Ammonia + NADH + H+ (R01434, EC 1.4.1.9). Catalysed by leucine dehydrogenase: CPE1_0804.
